Arginine and proline metabolism in Bacteroides clarus ERR2221286
Subsystem of AGORA2 Bacteroides clarus ERR2221286, a genome-scale metabolic model of Bacteroides clarus ERR2221286, version 2.01. It holds 15 reactions and 16 genes.

1. 5-deoxyadenosine nuclosidase
   5-Deoxyadenosine + Water -> 5-deoxyribose + Adenine  (cytosol)

2. acetylglutamate kinase, EC 2.7.2.8
   N-acetyl-L-glutamate(2-) + ATP -> N-acetyl-L-gamma-glutamyl phosphate(3-) + ADP  (cytosol)
   Genes: ERR2221286.contigs.RAST.CDS.656

3. N-acetylornithine carbamoyltransferase, EC 2.1.3.9
   N(2)-acetyl-L-ornithine + Carbamoyl phosphate -> N-Acetyl-L-citrulline + hydrogenphosphate  (cytosol)
   Genes: ERR2221286.contigs.RAST.CDS.284

4. acetylornithine transaminase, EC 2.6.1.11
   N(2)-acetyl-L-ornithine + 2-Oxoglutarate <-> 2-acetamido-5-oxopentanoate + L-glutamate  (cytosol)
   Genes: ERR2221286.contigs.RAST.CDS.198

5. glutamate 5-kinase, EC 2.7.2.11
   ATP + L-glutamate -> ADP + L-Glutamate 5-phosphate  (cytosol)
   Genes: ERR2221286.contigs.RAST.CDS.282

6. Glutamate-5-semialdehyde dehydrogenase, reversible, EC 1.2.1.41
   L-Glutamate 5-phosphate + proton + Nicotinamide adenine dinucleotide phosphate - reduced <-> L-Glutamate 5-semialdehyde + Nicotinamide adenine dinucleotide phosphate + hydrogenphosphate  (cytosol)
   Genes: ERR2221286.contigs.RAST.CDS.283

7. arginine decarboxylase, EC 4.1.1.19
   L-arginine + proton -> agmatinium(2+) + Carbon dioxide  (cytosol)
   Genes: ERR2221286.contigs.RAST.CDS.657

8. Agmantine deiminase, EC 3.5.3.12
   agmatinium(2+) + Water -> N-Carbamoylputrescine + Ammonium  (cytosol)
   Genes: ERR2221286.contigs.RAST.CDS.843

9. L-Erythro-4-Hydroxyglutamate:2-Oxoglutarate Aminotransferase, EC 2.6.1.1
   2-Oxoglutarate + erythro-4-hydroxy-L-glutamate(1-) -> 4-hydroxy-2-oxoglutarate(2-) + L-glutamate  (cytosol)
   Genes: ERR2221286.contigs.RAST.CDS.2187 or ERR2221286.contigs.RAST.CDS.2479 or ERR2221286.contigs.RAST.CDS.537 or ERR2221286.contigs.RAST.CDS.2940

10. 2-dehydro-3-deoxy-phosphogluconate aldolase, EC 4.1.2.14
   4-hydroxy-2-oxoglutarate(2-) <-> glyoxylate + Pyruvate  (cytosol)
   Genes: ERR2221286.contigs.RAST.CDS.2461 and ERR2221286.contigs.RAST.CDS.2461

11. methylthioadenosine nucleosidase, EC 3.2.2.16
   5-Methylthioadenosine + Water -> 5-Methylthio-D-ribose + Adenine  (cytosol)
   Genes: (ERR2221286.contigs.RAST.CDS.3239 or ERR2221286.contigs.RAST.CDS.343) and (ERR2221286.contigs.RAST.CDS.3239 or ERR2221286.contigs.RAST.CDS.343)

12. L-ProlineNADP+ 5-oxidoreductase, EC 1.5.1.2
   Nicotinamide adenine dinucleotide phosphate + L-proline <-> 1-Pyrroline-5-carboxylate + 2 proton + Nicotinamide adenine dinucleotide phosphate - reduced  (cytosol)
   Genes: ERR2221286.contigs.RAST.CDS.199

13. L-ProlineNAD+ 5-Oxidoreductase, EC 1.5.1.2, 1.5.99.8
   Nicotinamide adenine dinucleotide + L-proline -> 1-Pyrroline-5-carboxylate + 2 proton + Nicotinamide adenine dinucleotide - reduced  (cytosol)
   Genes: ERR2221286.contigs.RAST.CDS.199

14. Spermidine acetyltransferase, EC 2.3.1.57
   Acetyl-CoA + Spermidine -> N(1)-acetylspermidinium(2+) + Coenzyme A + proton  (cytosol)
   Genes: ERR2221286.contigs.RAST.CDS.2185

15. Spermidine acetyltransferase (N8), EC 2.3.1.57, 2.6.1.29
   Acetyl-CoA + Spermidine -> Coenzyme A + proton + N(8)-acetylspermidinium(2+)  (cytosol)
   Genes: ERR2221286.contigs.RAST.CDS.2185

Genes: ERR2221286.contigs.RAST.CDS.656, ERR2221286.contigs.RAST.CDS.284, ERR2221286.contigs.RAST.CDS.198, ERR2221286.contigs.RAST.CDS.843, ERR2221286.contigs.RAST.CDS.657, ERR2221286.contigs.RAST.CDS.2461, ERR2221286.contigs.RAST.CDS.2187, ERR2221286.contigs.RAST.CDS.2479, ERR2221286.contigs.RAST.CDS.537, ERR2221286.contigs.RAST.CDS.2940, ERR2221286.contigs.RAST.CDS.283, ERR2221286.contigs.RAST.CDS.282, ERR2221286.contigs.RAST.CDS.3239, ERR2221286.contigs.RAST.CDS.343, ERR2221286.contigs.RAST.CDS.199, ERR2221286.contigs.RAST.CDS.2185